Ubiquinone and other terpenoid-quinone biosynthesis - Skermanella cutis
KEGG pathway skt00130
Organism: Skermanella cutis (Prokaryotes > Bacteria > Alphaproteobacteria > Skermanella)
Genes are placed on KEGG's reference pathway by orthology. The organism may not use every step.
Class: Metabolism > Metabolism of cofactors and vitamins

[Ubiquinone biosynthesis, prokaryotes, chorismate (+ polyprenyl-PP) => ubiquinol (module M00117, partly present)]
Step 1: Chorismate <=> 4-Hydroxybenzoate. Reaction R01302. No gene is listed for this step.
Step 2: 4-Hydroxybenzoate + all-trans-Polyprenyl diphosphate => 4-Hydroxy-3-polyprenylbenzoate. all-trans-Polyprenyl diphosphate + 4-Hydroxybenzoate <=> 4-Hydroxy-3-polyprenylbenzoate + Diphosphate (R05000, EC 2.5.1.39). Catalysed by 4-hydroxybenzoate polyprenyltransferase: IGS68_02640.
Step 3: 4-Hydroxy-3-polyprenylbenzoate => 2-Polyprenylphenol. 2-Polyprenylphenol + CO2 <=> 4-Hydroxy-3-polyprenylbenzoate (R04985, EC 4.1.1.98). Catalysed by 4-hydroxy-3-polyprenylbenzoate decarboxylase: IGS68_02655; flavin prenyltransferase: IGS68_07010.
Step 4: 2-Polyprenylphenol => 2-Polyprenyl-6-hydroxyphenol. Reaction R08768. No gene is listed for this step.
Step 5: 2-Polyprenyl-6-hydroxyphenol => 2-Polyprenyl-6-methoxyphenol. 2-Polyprenyl-6-hydroxyphenol + S-Adenosyl-L-methionine <=> 2-Polyprenyl-6-methoxyphenol + S-Adenosyl-L-homocysteine (R08769, EC 2.1.1.222). Catalysed by 2-polyprenyl-6-hydroxyphenyl methylase / 3-demethylubiquinone-9 3-methyltransferase: ubiG (IGS68_05690).
Step 6: 2-Polyprenyl-6-methoxyphenol => 2-Methoxy-6-all-trans-polyprenyl-1,4-benzoquinol. 2-Polyprenyl-6-methoxyphenol + Oxygen <=> 2-Methoxy-6-all-trans-polyprenyl-1,4-benzoquinol + H2O (R12658, EC 1.14.13.-). Catalysed by 2-octaprenyl-6-methoxyphenol hydroxylase: IGS68_00550.
Step 7: 2-Methoxy-6-all-trans-polyprenyl-1,4-benzoquinol => 5-Methoxy-2-methyl-3-(all-trans-polyprenyl)benzene-1,4-diol. S-Adenosyl-L-methionine + 2-Methoxy-6-all-trans-polyprenyl-1,4-benzoquinol <=> S-Adenosyl-L-homocysteine + 5-Methoxy-2-methyl-3-(all-trans-polyprenyl)benzene-1,4-diol (R09737, EC 2.1.1.201). Catalysed by demethylmenaquinone methyltransferase / 2-methoxy-6-polyprenyl-1,4-benzoquinol methylase: ubiE (IGS68_27750), IGS68_29725.
Step 8: 5-Methoxy-2-methyl-3-(all-trans-polyprenyl)benzene-1,4-diol => 3-Demethylubiquinol. 5-Methoxy-2-methyl-3-(all-trans-polyprenyl)benzene-1,4-diol + Reduced acceptor + Oxygen <=> 3-Demethylubiquinol + Acceptor + H2O (R12067, EC 1.14.99.60). Catalysed by 3-demethoxyubiquinol 3-hydroxylase: IGS68_09565.
Step 9: 3-Demethylubiquinol => Ubiquinol. S-Adenosyl-L-methionine + 3-Demethylubiquinol <=> S-Adenosyl-L-homocysteine + Ubiquinol (R12657, EC 2.1.1.64). Catalysed by 2-polyprenyl-6-hydroxyphenyl methylase / 3-demethylubiquinone-9 3-methyltransferase: ubiG.

[Further reactions]
Demethylmenaquinol => Menaquinol. Demethylmenaquinol + S-Adenosyl-L-methionine <=> Menaquinol + S-Adenosyl-L-homocysteine (R09736, EC 2.1.1.163). Catalysed by demethylmenaquinone methyltransferase / 2-methoxy-6-polyprenyl-1,4-benzoquinol methylase: ubiE, IGS68_29725.
Phylloquinone => Phylloquinol. Phylloquinone + NADH + H+ <=> Phylloquinol + NAD+ (R03816, EC 1.6.5.2). Catalysed by NAD(P)H dehydrogenase (quinone): IGS68_28200; NAD(P)H dehydrogenase (quinone): wrbA (IGS68_08915), wrbA (IGS68_09610).
Links 2-Polyprenyl-3-methyl-6-methoxy-1,4-benzoquinone and 2-Polyprenyl-3-methyl-5-hydroxy-6-methoxy-1,4-benzoquinone. 2-Polyprenyl-3-methyl-6-methoxy-1,4-benzoquinone + Reduced acceptor + Oxygen <=> 2-Polyprenyl-3-methyl-5-hydroxy-6-methoxy-1,4-benzoquinone + Acceptor + H2O (R08775, EC 1.14.13.-). Catalysed by 3-demethoxyubiquinol 3-hydroxylase: IGS68_09565.
Menaquinone => Menaquinol. Menaquinone + H+ + NADH <=> Menaquinol + NAD+ (R02964, EC 1.6.5.2). Catalysed by NAD(P)H dehydrogenase (quinone): IGS68_28200; NAD(P)H dehydrogenase (quinone): wrbA.
3-(4-Hydroxyphenyl)pyruvate => Homogentisate. 3-(4-Hydroxyphenyl)pyruvate + Oxygen <=> Homogentisate + CO2 (R02521, EC 1.13.11.27). Catalysed by 4-hydroxyphenylpyruvate dioxygenase: hppD (IGS68_17900).
2-Polyprenyl-6-methoxyphenol + Oxygen <=> 2-Polyprenyl-6-methoxy-1,4-benzoquinone + H2O (R08773, EC 1.14.13.-). Catalysed by 2-octaprenyl-6-methoxyphenol hydroxylase: IGS68_00550.
2-Polyprenyl-6-methoxy-1,4-benzoquinone + S-Adenosyl-L-methionine <=> 2-Polyprenyl-3-methyl-6-methoxy-1,4-benzoquinone + S-Adenosyl-L-homocysteine (R08774). Catalysed by demethylmenaquinone methyltransferase / 2-methoxy-6-polyprenyl-1,4-benzoquinol methylase: ubiE, IGS68_29725.
